# Lysine degradation - Helicobacter bilis
KEGG pathway hbl00310
Organism: Helicobacter bilis (Prokaryotes > Bacteria > Campylobacterota > Helicobacter)
Genes are placed on KEGG's reference pathway by orthology. The organism may not use every step.
Class: Metabolism > Amino acid metabolism

## Reactions
5-Oxopentanoate <=> Glutarate. 5-Oxopentanoate + NAD+ + H2O <=> Glutarate + NADH + H+ (R02401, EC 1.2.1.20). Catalysed by succinate-semialdehyde dehydrogenase / glutarate-semialdehyde dehydrogenase: gabD (XJ32_04060).
Glutarate + 2-Oxoglutarate => (S)-2-Hydroxyglutarate + Succinate. Glutarate + 2-Oxoglutarate + Oxygen <=> (S)-2-Hydroxyglutarate + Succinate + CO2 (R12216, EC 1.14.11.64). Catalysed by glutarate dioxygenase: XJ32_10720.
(S)-2-Hydroxyglutarate => 2-Oxoglutarate. (S)-2-Hydroxyglutarate + Quinone <=> 2-Oxoglutarate + Hydroquinone (R12217, EC 1.1.5.13). Catalysed by (S)-2-hydroxyglutarate dehydrogenase: XJ32_10715.
